# Amino acid metabolism > biosynthesis > glutamate family > histidine

Organism: Musa acuminata
Source: MapMan bin assignment (PLAZA 5.0)

Amino acid metabolism > biosynthesis > glutamate family > histidine > ribose-phosphate diphosphokinase (3):
Ma09_g28240, Ma02_g16050, Ma08_g26240

Amino acid metabolism > biosynthesis > glutamate family > histidine > ATP phosphoribosyl transferase (1):
Ma11_g06430

Amino acid metabolism > biosynthesis > glutamate family > histidine > bifunctional phosphoribosyl-ATP diphosphatase and phosphoribosyl-AMP cyclohydrolase (1):
Ma06_g17860

Amino acid metabolism > biosynthesis > glutamate family > histidine > phosphoribosyl-formimino-AICAR-phosphate isomerase (1):
Ma10_g24050

Amino acid metabolism > biosynthesis > glutamate family > histidine > imidazoleglycerol-phosphate synthase (1):
Ma09_g03690

Amino acid metabolism > biosynthesis > glutamate family > histidine > imidazoleglycerol-phosphate dehydratase (1):
Ma06_g21320

Amino acid metabolism > biosynthesis > glutamate family > histidine > histidinol-phosphate aminotransferase (1):
Ma04_g30950

Amino acid metabolism > biosynthesis > glutamate family > histidine > histidinol-phosphate phosphatase (1):
Ma08_g16220

Amino acid metabolism > biosynthesis > glutamate family > histidine > histidinol dehydrogenase (2):
Ma09_g09830, Ma09_g09840

Identifier: 4.1.1.2
Parent bin: Amino acid metabolism > biosynthesis > glutamate family
Child terms with annotated genes: Amino acid metabolism > biosynthesis > glutamate family > histidine > ribose-phosphate diphosphokinase (3); Amino acid metabolism > biosynthesis > glutamate family > histidine > ATP phosphoribosyl transferase (1); Amino acid metabolism > biosynthesis > glutamate family > histidine > bifunctional phosphoribosyl-ATP diphosphatase and phosphoribosyl-AMP cyclohydrolase (1); Amino acid metabolism > biosynthesis > glutamate family > histidine > phosphoribosyl-formimino-AICAR-phosphate isomerase (1); Amino acid metabolism > biosynthesis > glutamate family > histidine > imidazoleglycerol-phosphate synthase (1); Amino acid metabolism > biosynthesis > glutamate family > histidine > imidazoleglycerol-phosphate dehydratase (1); Amino acid metabolism > biosynthesis > glutamate family > histidine > histidinol-phosphate aminotransferase (1); Amino acid metabolism > biosynthesis > glutamate family > histidine > histidinol-phosphate phosphatase (1); Amino acid metabolism > biosynthesis > glutamate family > histidine > histidinol dehydrogenase (2)
